One subsystem of EMBL GEMs Hyphomonas neptunium ATCC 15444, a genome-scale metabolic model of Hyphomonas neptunium ATCC 15444: 7 reactions and 7 genes.
The model file names no subsystems; reactions are grouped by the subsystem or pathway that their identifiers have in BiGG, VMH, KEGG or MetaCyc, so a group may be only a fragment of its pathway.

1. Agmatine deaminase, EC 3.5.3.12
   Agmatine + H2O => H+ + Ammonium + N-Carbamoylputrescine  (cytosol)
   Genes: WP_011647972.1

2. N-carbamoylputrescine amidohydrolase
   2 H+ + 2 H2O + N-Carbamoylputrescine => Bicarbonate + Ammonium + Putrescine  (cytosol)
   Genes: WP_011646134.1

3. Allantoinase, EC 3.5.2.5
   Allantoin + H2O => Allantoate + H+  (cytosol)
   Genes: WP_011646116.1 or WP_011647405.1

4. L-glutamate ferredoxin oxidoreductase, EC 1.4.7.1
   2-Oxoglutarate + L-Glutamine + 2 H+ + 2 Reduced ferredoxin => 2 L-Glutamate + 2 Oxidized ferredoxin  (cytosol)
   Genes: WP_011645127.1

5. GLYCL 2, EC 2.1.2.10
   CO2 + 5,10-Methylenetetrahydrofolate + Nicotinamide adenine dinucleotide - reduced + Ammonium => Glycine + Nicotinamide adenine dinucleotide + 5,6,7,8-Tetrahydrofolate  (cytosol)
   Genes: WP_011647696.1

6. Carboxylic acid dissociation
   CO2 + H2O <=> Carbonic acid  (cytosol)
   Genes: WP_011645049.1

7. Ureidoglycolate hydrolase, EC 3.5.3.19
   2 H+ + H2O + (-)-Ureidoglycolate => CO2 + Glyoxylate + 2 Ammonium  (cytosol)

Genes: WP_011647972.1, WP_011646116.1, WP_011647405.1, WP_011646134.1, WP_011645127.1, WP_011647696.1, WP_011645049.1

Subsystem: Nitrogen metabolism